L-histidine degradation into L-glutamate in Rubellimicrobium thermophilum DSM 16684

Class: Amino-acid degradation. Proteins placed by automatic annotation (unreviewed entries).

Sub-pathway: N-formimidoyl-L-glutamate from L-histidine
Step 1 of 3: histidine ammonia-lyase (EC 4.3.1.3). Genes: hutH (ruthe_01211, S9QYC3)
  L-histidine = trans-urocanate + NH4(+) [RHEA:21232]
Step 2 of 3: urocanate hydratase (EC 4.2.1.49). Genes: hutU (ruthe_01210, S9S892)
  4-imidazolone-5-propanoate = trans-urocanate + H2O [RHEA:13101]
